Organism: Dioscorea dumetorum
Source: MapMan bin assignment (PLAZA 5.0)

Genes assigned to this bin (16):
DDU059G0292, DDU469G0258, DDU011G0014, DDU047G0005, DDU272G0140, DDU179G0007, DDU014G0011, DDU358G0009, DDU352G0002, DDU190G0013, DDU689G0037, DDU613G0425, DDU273G0302, DDU888G0046, DDU192G0013, DDU775G0028

MapMan bin: Phytohormone action > auxin > transport > auxin efflux transporter (PILS)
Identifier: 11.2.4.2
Parent bin: Phytohormone action > auxin > transport
